Pathway: Other glycan degradation - Domibacillus sp. DTU_2020_1001157_1_SI_ALB_TIR_016
KEGG pathway dom00511
Organism: Domibacillus sp. DTU_2020_1001157_1_SI_ALB_TIR_016 (Prokaryotes > Bacteria > Bacilli > Domibacillus)
The steps and any description are KEGG's general ones. This genome's genes are matched to them by orthology.
Class: Metabolism > Glycan biosynthesis and metabolism

## Genes
RRU94_03815: glycoside hydrolase family 2 TIM barrel-domain containing protein [K01190; EC 3.2.1.23]
RRU94_09020: beta-galactosidase [K01190; EC 3.2.1.23]
RRU94_04140: glycoside hydrolase family 30 beta sandwich domain-containing protein [K01201; EC 3.2.1.45]
RRU94_05465: glycoside hydrolase family 30 protein [K01201; EC 3.2.1.45]
